Folate biosynthesis - Corynebacterium striatum
KEGG pathway cstr00790
Organism: Corynebacterium striatum (Prokaryotes > Bacteria > Actinomycetota > Corynebacterium)
Derived from the reference map by orthology, which does not show that the pathway is active here.
Class: Metabolism > Metabolism of cofactors and vitamins

[Tetrahydrofolate biosynthesis, GTP => THF (module M00126, complete in this genome)]
1. GTP => Formamidopyrimidine nucleoside triphosphate. GTP + H2O <=> Formamidopyrimidine nucleoside triphosphate (R00428, EC 3.5.4.16). Catalysed by GTP cyclohydrolase IA: CBE89_02730.
2. Formamidopyrimidine nucleoside triphosphate => 2,5-Diaminopyrimidine nucleoside triphosphate. Formamidopyrimidine nucleoside triphosphate + H2O <=> 2,5-Diaminopyrimidine nucleoside triphosphate + Formate (R05046, EC 3.5.4.16). Catalysed by GTP cyclohydrolase IA: CBE89_02730.
3. 2,5-Diaminopyrimidine nucleoside triphosphate <=> 2,5-Diamino-6-(5'-triphosphoryl-3',4'-trihydroxy-2'-oxopentyl)-amino-4-oxopyrimidine (R05048, EC 3.5.4.16). Catalysed by GTP cyclohydrolase IA: CBE89_02730.
4. 2,5-Diamino-6-(5'-triphosphoryl-3',4'-trihydroxy-2'-oxopentyl)-amino-4-oxopyrimidine => 7,8-Dihydroneopterin 3'-triphosphate. 7,8-Dihydroneopterin 3'-triphosphate + H2O <=> 2,5-Diamino-6-(5'-triphosphoryl-3',4'-trihydroxy-2'-oxopentyl)-amino-4-oxopyrimidine (R04639, EC 3.5.4.16). Catalysed by GTP cyclohydrolase IA: CBE89_02730.
5. 7,8-Dihydroneopterin 3'-triphosphate => Dihydroneopterin phosphate. Reaction R04638. No gene is listed for this step.
6. Dihydroneopterin phosphate => 7,8-Dihydroneopterin. Reaction R04621. No gene is listed for this step.
- Alternative to steps 5-6: 7,8-Dihydroneopterin 3'-triphosphate => 7,8-Dihydroneopterin. 7,8-Dihydroneopterin 3'-triphosphate + 3 H2O <=> 7,8-Dihydroneopterin + 3 Orthophosphate (R04620, EC 3.1.3.1). Catalysed by alkaline phosphatase: CBE89_01510.
7. 7,8-Dihydroneopterin => 6-(Hydroxymethyl)-7,8-dihydropterin. 7,8-Dihydroneopterin <=> Glycolaldehyde + 6-(Hydroxymethyl)-7,8-dihydropterin (R03504, EC 4.1.2.25). Catalysed by 7,8-dihydroneopterin aldolase/epimerase/oxygenase: CBE89_02740.
8. 6-(Hydroxymethyl)-7,8-dihydropterin => 6-Hydroxymethyl-7,8-dihydropterin diphosphate. ATP + 6-(Hydroxymethyl)-7,8-dihydropterin <=> AMP + 6-Hydroxymethyl-7,8-dihydropterin diphosphate (R03503, EC 2.7.6.3). Catalysed by 2-amino-4-hydroxy-6-hydroxymethyldihydropteridine diphosphokinase: CBE89_02745.
9. From the product of step 7: 6-(Hydroxymethyl)-7,8-dihydropterin => Dihydropteroate. 6-(Hydroxymethyl)-7,8-dihydropterin + 4-Aminobenzoate <=> Dihydropteroate + H2O (R03066, EC 2.5.1.15). Catalysed by dihydropteroate synthase: CBE89_02735.
10. From the product of step 8: 6-Hydroxymethyl-7,8-dihydropterin diphosphate => Dihydropteroate. 6-Hydroxymethyl-7,8-dihydropterin diphosphate + 4-Aminobenzoate <=> Diphosphate + Dihydropteroate (R03067, EC 2.5.1.15). Catalysed by dihydropteroate synthase: CBE89_02735.
11. Dihydropteroate => Dihydrofolate. ATP + Dihydropteroate + L-Glutamate <=> ADP + Orthophosphate + Dihydrofolate (R02237, EC 6.3.2.12, 6.3.2.17). Catalysed by dihydrofolate synthase / folylpolyglutamate synthase: CBE89_03965.
12. Dihydrofolate <=> Tetrahydrofolate. Tetrahydrofolate + NAD+ <=> Dihydrofolate + NADH + H+ (R00936, EC 1.5.1.3). Catalysed by dihydrofolate reductase: CBE89_09545. Alternatively: Tetrahydrofolate + NADP+ <=> Dihydrofolate + NADPH + H+ (R00939, EC 1.5.1.3). Catalysed by dihydrofolate reductase: CBE89_09545.

[Molybdenum cofactor biosynthesis, GTP => molybdenum cofactor (module M00880, partly present)]
1. GTP => (8S)-3',8-Cyclo-7,8-dihydroguanosine 5'-triphosphate. GTP + S-Adenosyl-L-methionine + Reduced acceptor <=> (8S)-3',8-Cyclo-7,8-dihydroguanosine 5'-triphosphate + 5'-Deoxyadenosine + L-Methionine + Acceptor (R09394, EC 4.1.99.22). Catalysed by GTP 3',8-cyclase: CBE89_08220.
2. (8S)-3',8-Cyclo-7,8-dihydroguanosine 5'-triphosphate => Precursor Z. (8S)-3',8-Cyclo-7,8-dihydroguanosine 5'-triphosphate + H2O <=> Precursor Z + Diphosphate (R11372, EC 4.6.1.17). Catalysed by cyclic pyranopterin monophosphate synthase: CBE89_08230.
3. Precursor Z => Molybdopterin. Precursor Z + 2 Thiocarboxy-[sulfur-carrier protein] <=> Molybdopterin + 2 Sulfur-carrier protein (R09395, EC 2.8.1.12). Catalysed by molybdopterin synthase catalytic subunit: CBE89_00295.
4. Molybdopterin => Adenylated molybdopterin. Reaction R09726. No gene is listed for this step.
5. Adenylated molybdopterin => Molybdoenzyme molybdenum cofactor. Adenylated molybdopterin + Molybdate <=> Molybdoenzyme molybdenum cofactor + AMP + H2O (R09735, EC 2.10.1.1). Catalysed by molybdopterin molybdotransferase: CBE89_00285, CBE89_08225, CBE89_09345.

[Further reactions]
- GTP => 2,5-Diamino-6-(5-phospho-D-ribosylamino)pyrimidin-4(3H)-one. GTP + 4 H2O <=> Formate + 2,5-Diamino-6-(5-phospho-D-ribosylamino)pyrimidin-4(3H)-one + 2 Orthophosphate (R00425, EC 3.5.4.25). Catalysed by 3,4-dihydroxy 2-butanone 4-phosphate synthase / GTP cyclohydrolase II: CBE89_07545.
- 7,8-Dihydroneopterin => 7,8-Dihydroxanthopterin. 7,8-Dihydroneopterin + Oxygen <=> 7,8-Dihydroxanthopterin + Formate + Glycolaldehyde (R11037, EC 1.13.11.81). Catalysed by 7,8-dihydroneopterin aldolase/epimerase/oxygenase: CBE89_02740.
- 7,8-Dihydroneopterin <=> 7,8-Dihydromonapterin (R11073, EC 5.1.99.8). Catalysed by 7,8-dihydroneopterin aldolase/epimerase/oxygenase: CBE89_02740.
- Dihydrofolate <=> Folate. Dihydrofolate + NAD+ <=> Folate + NADH + H+ (R02235, EC 1.5.1.3). Catalysed by dihydrofolate reductase: CBE89_09545.
- Folate => Tetrahydrofolate. Tetrahydrofolate + 2 NAD+ <=> Folate + 2 NADH + 2 H+ (R00937, EC 1.5.1.3). Catalysed by dihydrofolate reductase: CBE89_09545.
- Tetrahydrofolate <=> THF-L-glutamate. ATP + Tetrahydrofolate + L-Glutamate <=> ADP + Orthophosphate + THF-L-glutamate (R00942, EC 6.3.2.17). Catalysed by dihydrofolate synthase / folylpolyglutamate synthase: CBE89_03965.
- Folate => Tetrahydrofolate. Tetrahydrofolate + 2 NADP+ <=> Folate + 2 NADPH + 2 H+ (R00940, EC 1.5.1.3). Catalysed by dihydrofolate reductase: CBE89_09545.
- Dihydrofolate <=> Folate. Dihydrofolate + NADP+ <=> Folate + NADPH + H+ (R02236, EC 1.5.1.3). Catalysed by dihydrofolate reductase: CBE89_09545.
- 7,8-Dihydrobiopterin => Tetrahydrobiopterin. Tetrahydrobiopterin + NADP+ <=> 7,8-Dihydrobiopterin + NADPH + H+ (R11765, EC 1.5.1.3). Catalysed by dihydrofolate reductase: CBE89_09545.
- Molybdoenzyme molybdenum cofactor => Guanylyl molybdenum cofactor. Molybdoenzyme molybdenum cofactor + GTP <=> Guanylyl molybdenum cofactor + Diphosphate (R11581, EC 2.7.7.77). Catalysed by molybdenum cofactor guanylyltransferase: CBE89_08235.
- Chorismate => 4-Amino-4-deoxychorismate. Chorismate + L-Glutamine <=> 4-Amino-4-deoxychorismate + L-Glutamate (R01716, EC 2.6.1.85). Catalysed by para-aminobenzoate synthetase: CBE89_08950.
- 4-Amino-4-deoxychorismate => 4-Aminobenzoate. 4-Amino-4-deoxychorismate <=> 4-Aminobenzoate + Pyruvate (R05553, EC 4.1.3.38). Catalysed by 4-amino-4-deoxychorismate lyase: CBE89_03115.
- THF-polyglutamate <=> THF-polyglutamate. ATP + THF-polyglutamate(n) + L-Glutamate <=> ADP + Orthophosphate + THF-polyglutamate(n+1) (R04241, EC 6.3.2.17). Catalysed by dihydrofolate synthase / folylpolyglutamate synthase: CBE89_03965.

[Modules complete in this genome]
- Tetrahydrofolate biosynthesis, GTP => THF (M00126)
